AGORA2 Lactobacillus amylovorus GRL1118: Vitamin B6 metabolism
Organism: Lactobacillus amylovorus GRL1118
12 reactions and 7 genes.
Reactions are grouped by the subsystem they have in other AGORA2 strains.

reaction | equation | compartment | EC | gene rule | PMID
Erythrose 4-phosphate dehydrogenase | D-Erythrose 4-phosphate + Water + Nicotinamide adenine dinucleotide ⇌ 4-Phospho-D-erythronate + 2 proton + Nicotinamide adenine dinucleotide - reduced | cytoplasm | 1.2.1.72 | 695562.4.682.peg | -
Erythronate 4-phosphate (4per) dehydrogenase | 4-Phospho-D-erythronate + Nicotinamide adenine dinucleotide ⇌ proton + Nicotinamide adenine dinucleotide - reduced + 2-Oxo-3-hydroxy-4-phosphobutanoate | cytoplasm | 1.1.1.290 | - | -
O-Phospho-4-hydroxy-L-threonine:2-oxoglutarate aminotransferase | L-glutamate + 2-Oxo-3-hydroxy-4-phosphobutanoate ⇌ 2-Oxoglutarate + O-Phospho-4-hydroxy-L-threonine | cytoplasm | 2.6.1.52 | - | -
4-Hydroxy-L-threonine synthase | Water + O-Phospho-4-hydroxy-L-threonine → 4-Hydroxy-L-threonine + hydrogenphosphate | cytoplasm | 4.2.3.1 | thrC [WP_014565919.1] or thrC [LAB52_RS06145] | -
NAD-dependent threonine 4-phosphate dehydrogenase | Nicotinamide adenine dinucleotide + O-Phospho-4-hydroxy-L-threonine ⇌ 2-Amino-3-oxo-4-phosphonooxybutyrate + proton + Nicotinamide adenine dinucleotide - reduced | cytoplasm | 1.1.1.262 | - | -
4-hydroxythreonine-4-phosphate dehydrogenase | 2-Amino-3-oxo-4-phosphonooxybutyrate + proton → 3-Amino-2-oxopropyl phosphate + Carbon dioxide | cytoplasm | 1.1.1.262 | - | -
pyridoxine 5-phosphate synthase | 3-Amino-2-oxopropyl phosphate + 1-deoxy-D-xylulose 5-phosphate → 2 Water + proton + Pyridoxine 5-phosphate + hydrogenphosphate | cytoplasm | 2.6.99.2 | - | -
pyridoxine 5-phosphate oxidase (anaerboic | Nicotinamide adenine dinucleotide + Pyridoxine 5-phosphate → proton + Nicotinamide adenine dinucleotide - reduced + Pyridoxal 5-phosphate | cytoplasm | 1.4.3.5 | - | -
Pyridoxamine Kinase | ATP + Pyridoxamine → ADP + proton + Pyridoxamine 5-phosphate | cytoplasm | 2.7.1.35 | LAB52_RS05080 [WP_013641840.1] or LAB52_RS05080 or thrB [WP_014565918.1] or thrB [LAB52_RS06135] | -
Pyridoxamine 5-Phosphate Oxidase | Water + O2 + Pyridoxamine 5-phosphate → Hydrogen peroxide + Ammonium + Pyridoxal 5-phosphate | cytoplasm | 1.4.3.5 | LAB52_RS07180 [WP_013438333.1] or LAB52_RS08670 [WP_013438647.1] | -
Pyridoxal Kinase | ATP + Pyridoxal → ADP + proton + Pyridoxal 5-phosphate | cytoplasm | 2.7.1.35 | 695562.4.999_11.peg | -
Pyridoxine Kinase | ATP + Pyridoxine → ADP + proton + Pyridoxine 5-phosphate | cytoplasm | 2.7.1.35 | LAB52_RS05080 [WP_013641840.1] or LAB52_RS05080 or thrB [LAB52_RS06135] or thrB [WP_014565918.1] | -

Genes: thrC, 695562.4.682.peg, LAB52_RS07180, LAB52_RS08670, LAB52_RS05080, thrB, 695562.4.999_11.peg